Organism: Sorghum bicolor
Source: MapMan bin assignment (PLAZA 5.0)

Genes assigned to this bin (3):
- LOC8056125 (probable thimet oligopeptidase)
- LOC8061641 (probable mitochondrial intermediate peptidase, mitochondrial)
- LOC8084456 (probable cytosolic oligopeptidase A)

MapMan bin: Protein homeostasis > proteolysis > metallopeptidase activities > M3-class metalloprotease
Identifier: 19.4.5.1
Parent bin: Protein homeostasis > proteolysis > metallopeptidase activities
